A KEGG organism pathway
Organism: Pseudomonas atacamensis (Prokaryotes > Bacteria > other Gammaproteobacteria > Pseudomonas)
Projected from a reference pathway through KEGG orthologs, so not all of it need apply to this organism.
Only part of this genome's gene assignments is listed here.

Reaction sequence 1 (genes listed for only part of it):
1) GTP => 2,5-Diamino-6-(5-phospho-D-ribosylamino)pyrimidin-4(3H)-one. GTP + 4 H2O <=> Formate + 2,5-Diamino-6-(5-phospho-D-ribosylamino)pyrimidin-4(3H)-one + 2 Orthophosphate (R00425, EC 3.5.4.25). Catalysed by GTP cyclohydrolase II: ribA (JWU58_04010).
2) 2,5-Diamino-6-(5-phospho-D-ribosylamino)pyrimidin-4(3H)-one => 5-Amino-6-(5'-phosphoribosylamino)uracil. 2,5-Diamino-6-(5-phospho-D-ribosylamino)pyrimidin-4(3H)-one + H2O <=> 5-Amino-6-(5'-phosphoribosylamino)uracil + Ammonia (R03459, EC 3.5.4.26). Catalysed by diaminohydroxyphosphoribosylaminopyrimidine deaminase / 5-amino-6-(5-phosphoribosylamino)uracil reductase: ribD (JWU58_03970).
3) 5-Amino-6-(5'-phosphoribosylamino)uracil => 5-Amino-6-(5'-phospho-D-ribitylamino)uracil. 5-Amino-6-(5'-phospho-D-ribitylamino)uracil + NADP+ <=> 5-Amino-6-(5'-phosphoribosylamino)uracil + NADPH + H+ (R03458, EC 1.1.1.193). Catalysed by diaminohydroxyphosphoribosylaminopyrimidine deaminase / 5-amino-6-(5-phosphoribosylamino)uracil reductase: ribD.
4) 5-Amino-6-(5'-phospho-D-ribitylamino)uracil => 5-Amino-6-(1-D-ribitylamino)uracil. Reaction R07280.
5) New starting compound: D-Ribulose 5-phosphate => L-3,4-Dihydroxybutan-2-one 4-phosphate. Reaction R07281.
6) 5-Amino-6-(1-D-ribitylamino)uracil + L-3,4-Dihydroxybutan-2-one 4-phosphate => 6,7-Dimethyl-8-(D-ribityl)lumazine. Reaction R04457.
7) 6,7-Dimethyl-8-(D-ribityl)lumazine => Riboflavin. Reaction R00066.
8) Riboflavin => FMN. ATP + Riboflavin <=> ADP + FMN (R00549, EC 2.7.1.26). Catalysed by riboflavin kinase / FMN adenylyltransferase: ribF (JWU58_04755).
9) FMN => FAD. ATP + FMN <=> Diphosphate + FAD (R00161, EC 2.7.7.2). Catalysed by riboflavin kinase / FMN adenylyltransferase: ribF.

Further reactions:
  Reduced FMN => Dimethylbenzimidazole. Reduced FMN + Oxygen <=> Dimethylbenzimidazole + D-Erythrose 4-phosphate + H2O (R09083, EC 1.13.11.79). Catalysed by 5,6-dimethylbenzimidazole synthase: bluB (JWU58_19455).
  Dimethylallyl phosphate + Reduced FMN => Prenylated FMNH2. Dimethylallyl phosphate + Reduced FMN <=> Prenylated FMNH2 + Orthophosphate (R11225, EC 2.5.1.129). Catalysed by flavin prenyltransferase: ubiX (JWU58_04135).
  FMN => Reduced FMN. Reduced FMN + NADP+ <=> FMN + NADPH + H+ (R05706, EC 1.5.1.38). Catalysed by FMN reductase: ssuE (JWU58_02030).

Name of this pathway: Riboflavin metabolism - Pseudomonas atacamensis
KEGG pathway pata00740
Class: Metabolism > Metabolism of cofactors and vitamins

Modules complete in this genome:
  Riboflavin biosynthesis, plants and bacteria, GTP => riboflavin/FMN/FAD (M00125)
